Other types of O-glycan biosynthesis - Drosophila mojavensis
KEGG pathway dmo00514
Organism: Drosophila mojavensis (Eukaryotes > Animals > Insects > Diptera)
Derived from the reference map by orthology, which does not show that the pathway is active here.
Class: Metabolism > Glycan biosynthesis and metabolism

Reactions
* GDP-L-fucose + [Protein]-L-serine <=> GDP + G13052 (R09295, EC 2.4.1.221). Catalysed by peptide-O-fucosyltransferase: Dmoj_GI15662, Dmoj_GI20583.
* UDP-N-acetyl-D-glucosamine + G13052 <=> UDP + G13053 (R09296, EC 2.4.1.222). Catalysed by fringe: Dmoj_GI16838.
* UDP-N-acetyl-D-glucosamine + [Protein]-L-serine <=> UDP + G12573 (R09304, EC 2.4.1.255). Catalysed by protein O-GlcNAc transferase: Dmoj_GI18858; EGF domain-specific O-GlcNAc transferase: Dmoj_GI15496.
* UDP-D-glucose + [Protein]-L-serine <=> UDP + G13051 (R09315, EC 2.4.1.376). Catalysed by EGF-domain serine glucosyl/xylosyltransferase: Dmoj_GI10779.

Other genes on the map
* Dmoj_GI11290: uncharacterized protein, isoform
* Dmoj_GI26852: uncharacterized protein, isoform
